Protoheme biosynthesis in Labedaea rhizosphaerae

Class: Porphyrin-containing compound metabolism. Proteins placed by automatic annotation (unreviewed entries).

Member: coproporphyrinogen III oxidase (coproporphyrin-forming) (EC 1.3.3.15). Genes: EV186_108311 (A0A4V3CXY7)
  coproporphyrinogen III + 3 O2 = coproporphyrin III + 3 H2O2 [RHEA:43436]
Member: coproporphyrin ferrochelatase (EC 4.99.1.9). Genes: cpfC (EV186_108210, A0A4R6RZG2)
  Fe-coproporphyrin III + 2 H(+) = coproporphyrin III + Fe(2+) [RHEA:49572]
